Organism: Lactuca sativa
Source: LettuceCyc enzyme list, placed on PMN pathways by enzyme name (computationally predicted pathway/genome database)

Reactions in order:
1. L-quinate + (E)-4-coumaroyl-CoA => trans-5-O-(4-coumaroyl)-D-quinate + coenzyme A (EC 2.3.1.133)
   no enzyme is linked to this step in the database
2. H+ + trans-5-O-(4-coumaroyl)-D-quinate + dioxygen + NADPH => chlorogenate + H2O + NADP+ (EC 1.14.13.36)
   enzyme: trans-5-O-(4-coumaroyl)-D-quinate,NADPH:oxygen oxidoreductase (3-hydroxylating), encoded by LSAT_1_V5_GN_5_64040, LSAT_1_V5_GN_5_156300, LSAT_1_V5_GN_5_64020, LSAT_1_V5_GN_5_63400, LSAT_1_V5_GN_1_5560
3. shikimate + (E)-4-coumaroyl-CoA => 4-coumaroylshikimate + coenzyme A (EC 2.3.1.133)
   enzyme: shikimate O-hydroxycinnamoyltransferase, encoded by LSAT_1_V5_GN_2_132821, LSAT_1_V5_GN_2_121681, LSAT_1_V5_GN_5_8960, LSAT_1_V5_GN_6_111720, LSAT_1_V5_GN_6_111680, LSAT_1_V5_GN_7_50101, LSAT_1_V5_GN_1_21761, LSAT_1_V5_GN_1_21801, LSAT_1_V5_GN_9_62601, LSAT_1_V5_GN_4_86561
4. 4-coumaroylshikimate + NADPH + dioxygen + H+ => 5-O-caffeoylshikimate + NADP+ + H2O (EC 1.14.13.36)
   enzyme: p-coumaroyl ester 3'-hydroxylase, encoded by LSAT_1_V5_GN_5_64040, LSAT_1_V5_GN_5_64020, LSAT_1_V5_GN_1_5560

Genes (15): LSAT_1_V5_GN_5_64040, LSAT_1_V5_GN_5_156300, LSAT_1_V5_GN_5_64020, LSAT_1_V5_GN_5_63400, LSAT_1_V5_GN_1_5560, LSAT_1_V5_GN_2_132821, LSAT_1_V5_GN_2_121681, LSAT_1_V5_GN_5_8960, LSAT_1_V5_GN_6_111720, LSAT_1_V5_GN_6_111680, LSAT_1_V5_GN_7_50101, LSAT_1_V5_GN_1_21761, LSAT_1_V5_GN_1_21801, LSAT_1_V5_GN_9_62601, LSAT_1_V5_GN_4_86561

The pathway described above is: chlorogenic acid biosynthesis II

Identifier: PWY-6040
Pathway class: Cinnamate Biosynthesis
Evidence in the reference record: computational

Summary (from the reference record of this pathway):
Chlorogenic acid 5-O-caffeoyl-D-quinic acid of the most widespread hydroxycinnamic acid derivatives in the plant kingdom. Their physiological roles include defense, disease resistance and role in growth regulation [PMID 2821918]. The reaction is strictly dependent on molecular oxygen and on NADPH as reducing cofactor. only one enzyme species which is responsible for the hydroxylation of the 5-O-(4-coumaric) esters of both D-quinate and shikimate. The activity of this enzyme is greatly increased by in vivo irradiation of the cells with blue/uv light. Biosynthesis of the predominant caffeic acid conjugates in carrot Daucus carota cells occurs via the corresponding 4-coumaric acid esters. Thus, in this system, 5-O-(4-coumaroyl)-D-quinate can be seen as the final intermediate in the chlorogenic acid pathway.
